Organism: Singulisphaera acidiphila DSM 18658. Proteins placed by automatic annotation (unreviewed entries).

Sub-pathway: XMP from IMP
Step 1 of 1: IMP dehydrogenase (EC 1.1.1.205). Genes: guaB (Sinac_7540, L0DRC1)
  IMP + NAD(+) + H2O = XMP + NADH + H(+) [RHEA:11708]

Pathway: XMP biosynthesis via de novo pathway (purine metabolism) in Singulisphaera acidiphila DSM 18658.
